# Lipid metabolism > fatty acid biosynthesis > mitochondrial fatty acid synthase (mtFAS) system > phosphopantetheinyl transferase (mtPPT)

Organism: Coffea canephora
Source: MapMan bin assignment (PLAZA 5.0)

Genes assigned to this bin (1):
- Cc06_g05990

Identifier: 5.1.5.2
Parent bin: Lipid metabolism > fatty acid biosynthesis > mitochondrial fatty acid synthase (mtFAS) system
